UMP biosynthesis via salvage pathway in Komagataeibacter europaeus

Class: Pyrimidine metabolism. Proteins placed by automatic annotation (unreviewed entries).

Sub-pathway: UMP from uracil
Step 1 of 1: uracil phosphoribosyltransferase (EC 2.4.2.9). Genes: upp (KOEU_03270, A0A0M0EM56)
  UMP + diphosphate = 5-phospho-alpha-D-ribose 1-diphosphate + uracil [RHEA:13017]
